Organism: Streptomyces nymphaeiformis. Proteins placed by automatic annotation (unreviewed entries).

Other members. Genes: GGE06_006117 (A0A7W7U6L8)

Pathway: alginate biosynthesis (glycan biosynthesis) in Streptomyces nymphaeiformis.
